One subsystem of Photobacterium_phosphoreum_S17_bc13__testmultiplegenomes.RAST.fbamodel (TheMEMOLab/SalmonMicrobialGenomeAtlas_SMGA), a genome-scale metabolic model of Photobacterium phosphoreum: 14 reactions and 14 genes.
The model file names no subsystems; reactions are grouped by the subsystem or pathway that their identifiers have in BiGG, VMH, KEGG or MetaCyc, so a group may be only a fragment of its pathway.

reaction | equation | compartment | EC | gene rule | PMID
5 6 7 8 tetrahydrobiopterin NAD plus oxidoreductase | NADH + H+ + Dihydrobiopterin <-> NAD + Tetrahydrobiopterin | cytosol_0 | 1.5.1.34, 1.6.99.7 | Photobacterium_phosphoreum_S17_bc13__testmultiplegenomes.RAST.CDS.4002 or Photobacterium_phosphoreum_S17_bc13__testmultiplegenomes.RAST.CDS.3694 | -
5 6 7 8 tetrahydrobiopterin NADP plus oxidoreductase | NADPH + H+ + Dihydrobiopterin <-> NADP + Tetrahydrobiopterin | cytosol_0 | 1.5.1.34 | Photobacterium_phosphoreum_S17_bc13__testmultiplegenomes.RAST.CDS.4002 or Photobacterium_phosphoreum_S17_bc13__testmultiplegenomes.RAST.CDS.3694 | -
chorismate:L-glutamine aminotransferase | L-Glutamine + Chorismate <-> L-Glutamate + ADC | cytosol_0 | 2.6.1.85 | Photobacterium_phosphoreum_S17_bc13__testmultiplegenomes.RAST.CDS.1799 or Photobacterium_phosphoreum_S17_bc13__testmultiplegenomes.RAST.CDS.42 | -
7,8-dihydropteroate:L-glutamate ligase (ADP-forming) | ATP + L-Glutamate + Dihydropteroate -> ADP + Phosphate + H+ + Dihydrofolate | cytosol_0 | 6.3.2.12, 6.3.2.17 | Photobacterium_phosphoreum_S17_bc13__testmultiplegenomes.RAST.CDS.1228 and Photobacterium_phosphoreum_S17_bc13__testmultiplegenomes.RAST.CDS.1228 | -
4-amino-4-deoxychorismate pyruvate-lyase | ADC -> Pyruvate + H+ + ABEE | cytosol_0 | 4.1.3.38 | Photobacterium_phosphoreum_S17_bc13__testmultiplegenomes.RAST.CDS.1041 | -
2 amino 4 hydroxy 6 hydroxymethyl 7 8 dihydropteridine diphosphate 4 aminobenzoate 2 amino 4 hydroxydihydropteridine 6 methenyltransferase | ABEE + 2-Amino-4-hydroxy-6-hydroxymethyl-7-8-dihydropteridinediphosphate -> PPi + H+ + Dihydropteroate | cytosol_0 | 2.5.1.15 | Photobacterium_phosphoreum_S17_bc13__testmultiplegenomes.RAST.CDS.2534 or (Photobacterium_phosphoreum_S17_bc13__testmultiplegenomes.RAST.CDS.586 or Photobacterium_phosphoreum_S17_bc13__testmultiplegenomes.RAST.CDS.1621 or Photobacterium_phosphoreum_S17_bc13__testmultiplegenomes.RAST.CDS.2394) | -
2 amino 4 hydroxy 6 hydroxymethyl 7 8 dihydropteridine 4 aminobenzoate 2 amino 4 hydroxydihydropteridine 6 methenyltransferase | ABEE + 6-hydroxymethyl dihydropterin <-> H2O + Dihydropteroate | cytosol_0 | 2.5.1.15 | Photobacterium_phosphoreum_S17_bc13__testmultiplegenomes.RAST.CDS.2534 or (Photobacterium_phosphoreum_S17_bc13__testmultiplegenomes.RAST.CDS.1621 or Photobacterium_phosphoreum_S17_bc13__testmultiplegenomes.RAST.CDS.586 or Photobacterium_phosphoreum_S17_bc13__testmultiplegenomes.RAST.CDS.2394) | -
GTP 8 9 hydrolase | H2O + GTP -> Formamidopyrimidine nucleoside triphosphate | cytosol_0 | 3.5.4.16 | Photobacterium_phosphoreum_S17_bc13__testmultiplegenomes.RAST.CDS.380 | -
formamidopyrimidine nucleoside triphosphate amidohydrolase | H2O + Formamidopyrimidine nucleoside triphosphate <-> Formate + H+ + 2,5-Diaminopyrimidine nucleoside triphosphate | cytosol_0 | 3.5.4.16 | Photobacterium_phosphoreum_S17_bc13__testmultiplegenomes.RAST.CDS.380 | -
2 5 Diaminopyrimidine nucleoside triphosphate mutase | 2,5-Diaminopyrimidine nucleoside triphosphate <-> 2,5-Diamino-6-(5'-triphosphoryl-3',4'-trihydroxy-2'-oxopentyl)- amino-4-oxopyrimidine | cytosol_0 | 3.5.4.16 | Photobacterium_phosphoreum_S17_bc13__testmultiplegenomes.RAST.CDS.380 | -
2 Amino 4 hydroxy 6 erythro 1 2 3 trihydroxypropyl dihydropteridine triphosphate hydrolase | 2,5-Diamino-6-(5'-triphosphoryl-3',4'-trihydroxy-2'-oxopentyl)- amino-4-oxopyrimidine -> H2O + 7,8-Dihydroneopterin 3'-triphosphate | cytosol_0 | 3.5.4.16 | Photobacterium_phosphoreum_S17_bc13__testmultiplegenomes.RAST.CDS.2916 or Photobacterium_phosphoreum_S17_bc13__testmultiplegenomes.RAST.CDS.380 | -
2 Amino 4 hydroxy 6 erythro 1 2 3 trihydroxypropyl dihydropteridine triphosphate phosphohydrolase alkaline optimum | 3 H2O + 7,8-Dihydroneopterin 3'-triphosphate -> 3 Phosphate + 3 H+ + Dihydroneopterin | cytosol_0 | 3.1.3.1 | Photobacterium_phosphoreum_S17_bc13__testmultiplegenomes.RAST.CDS.186 | -
2 amino 4 hydroxy 6 D erythro 1 2 3 trihydroxypropyl 7 8 dihydropteridine glycolaldehyde lyase | Dihydroneopterin <-> Glycolaldehyde + 6-hydroxymethyl dihydropterin | cytosol_0 | 4.1.2.25 | Photobacterium_phosphoreum_S17_bc13__testmultiplegenomes.RAST.CDS.2393 | -
ATP 2 amino 4 hydroxy 6 hydroxymethyl 7 8 dihydropteridine 6 pyrophosphotransferase | ATP + 6-hydroxymethyl dihydropterin -> AMP + H+ + 2-Amino-4-hydroxy-6-hydroxymethyl-7-8-dihydropteridinediphosphate | cytosol_0 | 2.7.6.3 | Photobacterium_phosphoreum_S17_bc13__testmultiplegenomes.RAST.CDS.2394 or Photobacterium_phosphoreum_S17_bc13__testmultiplegenomes.RAST.CDS.586 or Photobacterium_phosphoreum_S17_bc13__testmultiplegenomes.RAST.CDS.1621 | -

Genes: Photobacterium_phosphoreum_S17_bc13__testmultiplegenomes.RAST.CDS.2534, Photobacterium_phosphoreum_S17_bc13__testmultiplegenomes.RAST.CDS.586, Photobacterium_phosphoreum_S17_bc13__testmultiplegenomes.RAST.CDS.1621, Photobacterium_phosphoreum_S17_bc13__testmultiplegenomes.RAST.CDS.2394, Photobacterium_phosphoreum_S17_bc13__testmultiplegenomes.RAST.CDS.2393, Photobacterium_phosphoreum_S17_bc13__testmultiplegenomes.RAST.CDS.2916, Photobacterium_phosphoreum_S17_bc13__testmultiplegenomes.RAST.CDS.380, Photobacterium_phosphoreum_S17_bc13__testmultiplegenomes.RAST.CDS.186, Photobacterium_phosphoreum_S17_bc13__testmultiplegenomes.RAST.CDS.4002, Photobacterium_phosphoreum_S17_bc13__testmultiplegenomes.RAST.CDS.3694, Photobacterium_phosphoreum_S17_bc13__testmultiplegenomes.RAST.CDS.1041, Photobacterium_phosphoreum_S17_bc13__testmultiplegenomes.RAST.CDS.1799, Photobacterium_phosphoreum_S17_bc13__testmultiplegenomes.RAST.CDS.42, Photobacterium_phosphoreum_S17_bc13__testmultiplegenomes.RAST.CDS.1228

Subsystem: Folate biosynthesis